[2Fe-2S] iron-sulfur cluster biosynthesis

Organism: Zea mays CML103
Source: MaizeGDB_E2P2_CML103 E2P2 pathway table (computationally predicted pathway/genome database)

Identifier: PWY-7250
Synonyms: [Fe-S] cluster biosynthesis; [2Fe-2S] cluster biosynthesis
Pathway class: Enzyme Cofactor Biosynthesis
Evidence in the reference record: experimental

Reactions in order:
1. L-cysteine + an [L-cysteine desulfurase] => L-alanine + an S-sulfanyl-[L-cysteine desulfurase] (EC 2.8.1.7; RXN-15881)
   no enzyme is linked to this step in the database
2. an S-sulfanyl-[L-cysteine desulfurase] + a [disordered-form [Fe-S] cluster scaffold protein] => an S-sulfanyl-[cysteine desulfurase]-[disordered-form scaffold protein] complex (RXN-14381)
   no enzyme is linked to this step in the database
3. an S-sulfanyl-[cysteine desulfurase]-[disordered-form scaffold protein] complex => a [cysteine desulfurase]-S-sulfanyl-[disordered-form scaffold protein] complex (EC 2.8.1; RXN-14384)
   no enzyme is linked to this step in the database
4. L-cysteine + a [cysteine desulfurase]-S-sulfanyl-[disordered-form scaffold protein] complex => L-alanine + an S-sulfanyl-[cysteine desulfurase]-S-sulfanyl-[disordered-form scaffold protein] complex (EC 2.8.1.7; RXN-14385)
   enzyme: cysteine desulfurase, encoded by Zm00021ab006120, Zm00021ab155910, Zm00021ab170530, Zm00021ab198070, Zm00021ab315220
5. an S-sulfanyl-[cysteine desulfurase]-S-sulfanyl-[disordered-form scaffold protein] complex => a [cysteine desulfurase]-(S-sulfanyl)2-[disordered-form scaffold protein] complex (EC 2.8.1; RXN-14386)
   no enzyme is linked to this step in the database
6. a [cysteine desulfurase]-(S-sulfanyl)2-[disordered-form scaffold protein] complex + 2 Fe3+ => a [cysteine desulfurase]-[scaffold protein-(2Fe-2S)] complex (RXN-14387)
   no enzyme is linked to this step in the database
7. a [cysteine desulfurase]-[scaffold protein-(2Fe-2S)] complex + an [Fe-S cluster biosynthesis co-chaperone] => a [co-chaperone]-[scaffold protein-(2Fe-2S)] complex + an [L-cysteine desulfurase] (RXN-14388)
   no enzyme is linked to this step in the database
8. a [co-chaperone]-[scaffold protein-(2Fe-2S)] complex + an [Fe-S cluster biosynthesis chaperone]-ATP => a [chaperone-ATP]-[co-chaperone]-[scaffold protein-(2Fe-2S)] complex (RXN-14389)
   no enzyme is linked to this step in the database
9. a [chaperone-ATP]-[co-chaperone]-[scaffold protein-(2Fe-2S)] complex + an apo-iron-sulfur protein => a [chaperone-ADP]-[disordered-form scaffold protein] complex + an [Fe-S cluster biosynthesis co-chaperone] + an [2Fe-2S] cluster protein + phosphate (RXN-14390)
   no enzyme is linked to this step in the database
10. a [chaperone-ADP]-[disordered-form scaffold protein] complex + ATP => an [Fe-S cluster biosynthesis chaperone]-ATP + a [disordered-form [Fe-S] cluster scaffold protein] + ADP (EC 3.6.4; RXN-14391)
   no enzyme is linked to this step in the database

Genes (5): Zm00021ab006120, Zm00021ab155910, Zm00021ab170530, Zm00021ab198070, Zm00021ab315220
